A KEGG organism pathway
Organism: Myotis davidii (David's myotis) (Eukaryotes > Animals > Mammals > Chiroptera)
Projected from a reference pathway through KEGG orthologs, so not all of it need apply to this organism.

Genes:
- CDK7 (102751983): cyclin dependent kinase 7 [K02202; EC 2.7.11.22, 2.7.11.23]
- TBP (102754954): TATA-box binding protein [K03120]
- TBPL2 (102755572): TATA-box binding protein like 2 [K03120]
- TBPL1 (102766792): TATA-box binding protein like 1 [K03120]
- GTF2I (102751446): transcription initiation factor TFII-I [K03121]
- GTF2A1L (102753483): transcription initiation factor TFIIA large subunit [K03122]
- GTF2A1 (102765106): transcription initiation factor TFIIA large subunit [K03122]
- 102767397: transcription initiation factor TFIIA large subunit [K03122]
- GTF2A2 (102751867): transcription initiation factor TFIIA small subunit [K03123]
- GTF2B (102774472): transcription initiation factor TFIIB [K03124]
- 102757496: transcription initiation factor TFIID subunit 1-like [K03125; EC 2.3.1.48, 2.7.11.1]
- TAF1 (102759676): TATA-box binding protein associated factor 1 [K03125; EC 2.3.1.48, 2.7.11.1]
- TAF12 (102754968): transcription initiation factor TFIID subunit 12 [K03126]
- TAF13 (102761491): transcription initiation factor TFIID subunit 13 [K03127]
- TAF2 (102762277): transcription initiation factor TFIID subunit 2 [K03128]
- TAF4 (102751631): transcription initiation factor TFIID subunit 4 [K03129]
- TAF4B (102770965): transcription initiation factor TFIID subunit 4 [K03129]
- TAF5 (102761275): transcription initiation factor TFIID subunit 5 [K03130]
- TAF5L (102766411): transcription initiation factor TFIID subunit 5 [K03130]
- TAF6L (102753443): transcription initiation factor TFIID subunit 6 [K03131]
- TAF6 (102773155): transcription initiation factor TFIID subunit 6 [K03131]
- TAF7 (102755339): transcription initiation factor TFIID subunit 7 [K03132]
- 102761289: transcription initiation factor TFIID subunit 7 [K03132]
- TAF7L (102761316): transcription initiation factor TFIID subunit 7 [K03132]
- TAF9B (102752207): transcription initiation factor TFIID subunit 9B [K03133]
- TAF10 (102774593): transcription initiation factor TFIID subunit 10 [K03134]
- 102769334: transcription initiation factor TFIID subunit 11 [K03135]
- TAF11 (102774654): transcription initiation factor TFIID subunit 11 [K03135]
- GTF2E1 (102774156): transcription initiation factor TFIIE subunit alpha [K03136]
- GTF2E2 (102772787): transcription initiation factor TFIIE subunit beta [K03137]
- GTF2F1 (102769700): transcription initiation factor TFIIF subunit alpha [K03138]
- GTF2F2 (102755996): transcription initiation factor TFIIF subunit beta [K03139; EC 5.6.2.-]
- GTF2H1 (102766379): general transcription factor IIH subunit 1 [K03141]
- GTF2H2 (102772382): general transcription factor IIH subunit 2 [K03142]
- GTF2H3 (102751903): general transcription factor IIH subunit 3 [K03143]
- 102759614: general transcription factor IIH subunit 3 [K03143]
- GTF2H4 (102756910): general transcription factor IIH subunit 4 [K03144]
- CCNH (102762133): cyclin H [K06634]
- MNAT1 (102753049): MNAT1, CDK activating kinase assembly factor [K10842]
- ERCC3 (102753859): ERCC excision repair 3, TFIIH core complex helicase subunit [K10843; EC 5.6.2.4]
- ERCC2 (102757038): ERCC excision repair 2, TFIIH core complex helicase subunit [K10844; EC 5.6.2.3]
- GTF2H5 (102771891): general transcription factor IIH subunit 5 [K10845]
- TAF8 (102757388): transcription initiation factor TFIID subunit 8 [K14649]
- TAF3 (102765724): transcription initiation factor TFIID subunit 3 [K14650]
- TAF15 (102766787): transcription initiation factor TFIID subunit 15 [K14651]

This pathway is Basal transcription factors - Myotis davidii (David's myotis).
KEGG pathway myd03022
Class: Genetic Information Processing > Transcription
